MapMan bin: Protein homeostasis > ubiquitin-proteasome system > ubiquitin-fold protein conjugation > Cullin-based ubiquitylation complexes > CUL4-DDB1 E3 ubiquitin ligase complexes
Species: Brassica napus
Database: MapMan bin assignment (PLAZA 5.0)
Identifier: 19.2.2.8.3
Parent bin: Protein homeostasis > ubiquitin-proteasome system > ubiquitin-fold protein conjugation > Cullin-based ubiquitylation complexes
Child terms with annotated genes: Protein homeostasis > ubiquitin-proteasome system > ubiquitin-fold protein conjugation > Cullin-based ubiquitylation complexes > CUL4-DDB1 E3 ubiquitin ligase complexes > scaffold component CUL4 (6); Protein homeostasis > ubiquitin-proteasome system > ubiquitin-fold protein conjugation > Cullin-based ubiquitylation complexes > CUL4-DDB1 E3 ubiquitin ligase complexes > core adapter component DDB1 (4); Protein homeostasis > ubiquitin-proteasome system > ubiquitin-fold protein conjugation > Cullin-based ubiquitylation complexes > CUL4-DDB1 E3 ubiquitin ligase complexes > COP10-DET1 module (4); Protein homeostasis > ubiquitin-proteasome system > ubiquitin-fold protein conjugation > Cullin-based ubiquitylation complexes > CUL4-DDB1 E3 ubiquitin ligase complexes > substrate adaptor activities (25)

Protein homeostasis > ubiquitin-proteasome system > ubiquitin-fold protein conjugation > Cullin-based ubiquitylation complexes > CUL4-DDB1 E3 ubiquitin ligase complexes > scaffold component CUL4 (6):
- A02p29760
- A06p46090
- A09p22170
- C02p47170
- C07p29430
- C09p28330

Protein homeostasis > ubiquitin-proteasome system > ubiquitin-fold protein conjugation > Cullin-based ubiquitylation complexes > CUL4-DDB1 E3 ubiquitin ligase complexes > core adapter component DDB1 (4):
- A09p25340
- C03p83520
- C09p32340
- A08p15280

Protein homeostasis > ubiquitin-proteasome system > ubiquitin-fold protein conjugation > Cullin-based ubiquitylation complexes > CUL4-DDB1 E3 ubiquitin ligase complexes > COP10-DET1 module (4):
- C03p34900
- C05p54320
- A05p35890
- A03p28870

Protein homeostasis > ubiquitin-proteasome system > ubiquitin-fold protein conjugation > Cullin-based ubiquitylation complexes > CUL4-DDB1 E3 ubiquitin ligase complexes > substrate adaptor activities (25):
- A01p03400
- A01p38650
- A03p25580
- A05p01450
- A05p12680
- A05p18630
- A05p34130
- A06p21330
- A07p00380
- A08p24210
- A09p28110
- A10p26740
- C01p03710
- C01p49140
- C03p30510
- C03p70070
- C03p77110
- C04p01640
- C04p16610
- C05p51880
- C06p14450
- C07p00800
- C09p15190
- C09p35610
- C09p65890
